# RNA processing > RNA 3'-end processing > snRNA maturation > DSP snRNA processing complex

Organism: Utricularia gibba
Source: MapMan bin assignment (PLAZA 5.0)

RNA processing > RNA 3'-end processing > snRNA maturation > DSP snRNA processing complex > component DSP1 (1):
unitig_46.g18488

RNA processing > RNA 3'-end processing > snRNA maturation > DSP snRNA processing complex > component DSP2 (1):
unitig_0.g561

RNA processing > RNA 3'-end processing > snRNA maturation > DSP snRNA processing complex > component DSP3/SIEL (1):
- unitig_578.g15909

RNA processing > RNA 3'-end processing > snRNA maturation > DSP snRNA processing complex > component DSP4 (1):
- unitig_32.g11142

RNA processing > RNA 3'-end processing > snRNA maturation > DSP snRNA processing complex > nuclease component CPSF73-I (1):
unitig_22.g6110

Identifier: 16.3.2.1
Parent bin: RNA processing > RNA 3'-end processing > snRNA maturation
Child terms with annotated genes: RNA processing > RNA 3'-end processing > snRNA maturation > DSP snRNA processing complex > component DSP1 (1); RNA processing > RNA 3'-end processing > snRNA maturation > DSP snRNA processing complex > component DSP2 (1); RNA processing > RNA 3'-end processing > snRNA maturation > DSP snRNA processing complex > component DSP3/SIEL (1); RNA processing > RNA 3'-end processing > snRNA maturation > DSP snRNA processing complex > component DSP4 (1); RNA processing > RNA 3'-end processing > snRNA maturation > DSP snRNA processing complex > nuclease component CPSF73-I (1)
